Organism: Lynx pardinus. Proteins placed by automatic annotation (unreviewed entries).

Sub-pathway: zymosterol from lanosterol
Step 5 of 6: 3beta-hydroxysteroid 3-dehydrogenase (EC 1.1.1.270); 3beta-(or 20alpha)-hydroxysteroid dehydrogenase (EC 1.1.1.210); 17beta-estradiol 17-dehydrogenase (EC 1.1.1.62). Genes: LYPA_23C021497 (A0A485PT42)
  a 3beta-hydroxysteroid + NADP(+) = a 3-oxosteroid + NADPH + H(+) [RHEA:34787]
  3-dehydro-4alpha-methylzymosterol + NADPH + H(+) = 4alpha-methylzymosterol + NADP(+) [RHEA:36379]
  5alpha-androstane-3beta,17beta-diol + NADP(+) = 17beta-hydroxy-5alpha-androstan-3-one + NADPH + H(+) [RHEA:16297]
  5alpha-cholest-8-en-3-one + NADPH + H(+) = 5alpha-cholest-8-en-3beta-ol + NADP(+) [RHEA:46852]
  zymosterone + NADPH + H(+) = zymosterol + NADP(+) [RHEA:33459]
  4alpha-methyl-5alpha-cholest-8-en-3-one + NADPH + H(+) = 4alpha-methyl-5alpha-cholest-8-en-3beta-ol + NADP(+) [RHEA:46832]
  4alpha-methyl-5alpha-cholest-7-en-3beta-ol + NADP(+) = 4alpha-methyl-5alpha-cholest-7-en-3-one + NADPH + H(+) [RHEA:18409]
  17beta-estradiol + NADP(+) = estrone + NADPH + H(+) [RHEA:24616]

Pathway: zymosterol biosynthesis (steroid biosynthesis) in Lynx pardinus.
